# Protein biosynthesis > translation initiation > mRNA loading > eIF4F mRNA unwinding complex

Organism: Lotus japonicus
Source: MapMan bin assignment (PLAZA 5.0)

Protein biosynthesis > translation initiation > mRNA loading > eIF4F mRNA unwinding complex > component eIF4E (1):
- Lj6g0019784

Protein biosynthesis > translation initiation > mRNA loading > eIF4F mRNA unwinding complex > component eIF4G (1):
Lj3g0023210

Identifier: 17.4.2.3
Parent bin: Protein biosynthesis > translation initiation > mRNA loading
Child terms with annotated genes: Protein biosynthesis > translation initiation > mRNA loading > eIF4F mRNA unwinding complex > component eIF4E (1); Protein biosynthesis > translation initiation > mRNA loading > eIF4F mRNA unwinding complex > component eIF4G (1)
